Fatty acid biosynthesis in Streptomyces buecherae

Class: Lipid metabolism. Proteins placed by automatic annotation (unreviewed entries).

Member: beta-ketoacyl-[acyl-carrier-protein] synthase III (EC 2.3.1.180). Genes: fabH (HUT08_09175, A0A7H8N5D0), fabH (HUT08_25335, A0A7H8NF12)
  malonyl-[ACP] + acetyl-CoA + H(+) = 3-oxobutanoyl-[ACP] + CO2 + CoA [RHEA:12080]
Member: beta-ketoacyl-[acyl-carrier-protein] synthase III (EC 2.3.1.180); branched-chain beta-ketoacyl-[acyl-carrier-protein] synthase (EC 2.3.1.300). Genes: fabH (HUT08_08200, A0A7H8N585)
  malonyl-[ACP] + acetyl-CoA + H(+) = 3-oxobutanoyl-[ACP] + CO2 + CoA [RHEA:12080]
  2-methylpropanoyl-CoA + malonyl-[ACP] + H(+) = 4-methyl-3-oxopentanoyl-[ACP] + CO2 + CoA [RHEA:42268]
  3-methylbutanoyl-CoA + malonyl-[ACP] + H(+) = 5-methyl-3-oxohexanoyl-[ACP] + CO2 + CoA [RHEA:42272]
  (2S)-2-methylbutanoyl-CoA + malonyl-[ACP] + H(+) = (4S)-4-methyl-3-oxohexanoyl-[ACP] + CO2 + CoA [RHEA:42276]
Member: 3-oxoacyl-[acyl-carrier-protein] reductase (EC 1.1.1.100). Genes: fabG (HUT08_03360, A0A7H8N347), fabG (HUT08_06375, A0A7H8N5I2), fabG (HUT08_16140, A0A7H8NJE7)
  a (3R)-hydroxyacyl-[ACP] + NADP(+) = a 3-oxoacyl-[ACP] + NADPH + H(+) [RHEA:17397]
Member: beta-ketoacyl-[acyl-carrier-protein] synthase I (EC 2.3.1.41); beta-ketoacyl-[acyl-carrier-protein] synthase II (EC 2.3.1.179). Genes: fabF (HUT08_09185, A0A7G8KI11)
  a fatty acyl-[ACP] + malonyl-[ACP] + H(+) = a 3-oxoacyl-[ACP] + holo-[ACP] + CO2 [RHEA:22836]
  (9Z)-hexadecenoyl-[ACP] + malonyl-[ACP] + H(+) = 3-oxo-(11Z)-octadecenoyl-[ACP] + holo-[ACP] + CO2 [RHEA:55040]
Other members. Genes: acpP (HUT08_09180, A0A7G8KI12), acpP (HUT08_16180, A0A7H8N8G5)
